L-threonine biosynthesis in Cryobacterium gelidum

Class: Amino-acid biosynthesis. Proteins placed by automatic annotation (unreviewed entries).

Sub-pathway: L-threonine from L-aspartate
Step 1 of 5: aspartate kinase (EC 2.7.2.4). Genes: E3T50_07365 (A0A4R9AWG0)
  L-aspartate + ATP = 4-phospho-L-aspartate + ADP [RHEA:23776]
Step 2 of 5: aspartate-semialdehyde dehydrogenase (EC 1.2.1.11). Genes: asd (E3T50_07360, A0A4R9AX36)
  L-aspartate 4-semialdehyde + phosphate + NADP(+) = 4-phospho-L-aspartate + NADPH + H(+) [RHEA:24284]
Step 3 of 5: homoserine dehydrogenase (EC 1.1.1.3). Genes: E3T50_11835 (A0A4R9AUK1)
  L-homoserine + NAD(+) = L-aspartate 4-semialdehyde + NADH + H(+) [RHEA:15757]
  L-homoserine + NADP(+) = L-aspartate 4-semialdehyde + NADPH + H(+) [RHEA:15761]
Step 4 of 5: homoserine kinase (EC 2.7.1.39). Genes: thrB (E3T50_11825, A0A4R9AW27)
  L-homoserine + ATP = O-phospho-L-homoserine + ADP + H(+) [RHEA:13985]
Step 5 of 5: threonine synthase (EC 4.2.3.1). Genes: E3T50_11830 (A0A4R9AUI3)
  O-phospho-L-homoserine + H2O = L-threonine + phosphate [RHEA:10840]
